Enzyme classification > EC_2 transferases > EC_2.4 glycosyltransferase
Salvia bowleyana, MapMan bin assignment (PLAZA 5.0)

Identifier: 50.2.4
Parent bin: Enzyme classification > EC_2 transferases

Genes assigned to this bin (222):
SalBow3G0671, SalBow8G2629, SalBow3G1402, SalBow7G4430, SalBow7G2777, SalBow7G1603, SalBow6G0366, SalBow6G2625, SalBow1G4384, SalBow6G1597, SalBow6G5070, SalBow5G2762, SalBow7G0678, SalBow1G3899, SalBow6G3753, SalBow5G4745, SalBow8G1911, SalBow6G0963, SalBow3G3153, SalBow2G2754, SalBow8G1276, SalBow7G2653, SalBow1G6475, SalBow5G4157, SalBow3G0338,
SalBow3G1178, SalBow1G8461, SalBow2G0877, SalBow5G2880, SalBow7G3362, SalBow8G1431, SalBow2G1065, SalBow5G5148, SalBow1G4289, SalBow6G4913, SalBow6G3876, SalBow1G2544, SalBow6G5533, SalBow1G6518, SalBow7G0460, SalBow6G1826, SalBow5G2936, SalBow6G5341, SalBow6G5228, SalBow7G4555, SalBow3G2405, SalBow2G0861, SalBow1G3903, SalBow5G0394, SalBow7G0191,
SalBow4G0086, SalBow2G0314, SalBow7G3721, SalBow5G2019, SalBow5G1344, SalBow7G0651, SalBow7G4301, SalBow7G1075, SalBow1G8367, SalBow2G0911, SalBow8G3106, SalBow2G3383, SalBow7G3770, SalBow2G1582, SalBow3G1576, SalBow4G2628, SalBow5G1690, SalBow1G1232, SalBow7G0828, SalBow3G4316, SalBow7G0561, SalBow6G0857, SalBow6G1396, SalBow6G5455, SalBow5G2837,
SalBow7G3014, SalBow3G1463, SalBow3G2943, SalBow6G1484, SalBow1G5614, SalBow1G4873, SalBow3G4085, SalBow6G3670, SalBow7G1928, SalBow4G1622, SalBow6G2395, SalBow1G7003, SalBow5G5369, SalBow6G0273, SalBow3G0711, SalBow3G0184, SalBow2G1664, SalBow6G2890, SalBow3G4172, SalBow6G4965, SalBow2G1185, SalBow4G0224, SalBow2G2668, SalBow6G6930, SalBow6G5406,
SalBow6G1182, SalBow5G4441, SalBow4G2987, SalBow5G4756, SalBow3G3714, SalBow1G2524, SalBow7G4821, SalBow3G0978, SalBow5G3923, SalBow8G1847, SalBow2G0258, SalBow5G1739, SalBow8G1392, SalBow6G4050, SalBow5G1814, SalBow3G0987, SalBow3G1875, SalBow1G8269, SalBow8G1657, SalBow1G0368, SalBow1G1979, SalBow2G3005, SalBow6G4999, SalBow5G1311, SalBow3G2444,
SalBow2G2280, SalBow5G5652, SalBow6G5958, SalBow5G2724, SalBow6G0173, SalBow6G7072, SalBow2G1158, SalBow6G1373, SalBow6G1002, SalBow3G4237, SalBow4G0715, SalBow4G1246, SalBow8G1272, SalBow6G3525, SalBow6G2886, SalBow1G6762, SalBow5G0831, SalBow2G1622, SalBow1G2493, SalBow5G2369, SalBow1G6308, SalBow8G0812, SalBow7G0842, SalBow2G2192, SalBow7G0270,
SalBow6G1881, SalBow1G3944, SalBow6G2764, SalBow4G2970, SalBow1G5793, SalBow5G3434, SalBow2G0021, SalBow3G4202, SalBow2G0218, SalBow1G8254, SalBow1G4005, SalBow5G0919, SalBow1G5712, SalBow1G5268, SalBow5G3178, SalBow8G3445, SalBow2G1553, SalBow2G2257, SalBow8G1620, SalBow3G3086, SalBow1G2503, SalBow6G2940, SalBow1G4974, SalBow6G7141, SalBow7G1409,
SalBow6G5589, SalBow7G0815, SalBow3G0398, SalBow3G3090, SalBow1G8473, SalBow7G0656, SalBow1G2023, SalBow6G3466, SalBow1G8161, SalBow7G1816, SalBow4G1894, SalBow6G5871, SalBow2G1847, SalBow5G0085, SalBow6G2961, SalBow5G4575, SalBow5G3261, SalBow2G2370, SalBow5G2442, SalBow5G5419, SalBow5G4311, SalBow1G5305, SalBow3G3947, SalBow5G5568, SalBow3G1901,
SalBow6G2884, SalBow6G6532, SalBow3G3244, SalBow5G2295, SalBow3G1968, SalBow4G1158, SalBow3G2339, SalBow4G0972, SalBow7G4710, SalBow2G3328, SalBow7G3992, SalBow5G4147, SalBow3G2574, SalBow6G0628, SalBow3G3494, SalBow6G5586, SalBow6G6110, SalBow6G3641, SalBow4G0129, SalBow2G0420, SalBow3G4671, SalBow2G2381
